A pathway in Sus scrofa.

Interactions (the order is not curated; it follows the arrows of the diagram):
1. FASLG is linked to (FADD, CASP10, DAXX, FAF1, FAS)
2. Stress -> ROS (dashed line)
3. CYCS (LOC100519295) -> (APAF1, CASP9)
4. (APAF1, CASP9) -> CASP3
5. CASP3 is linked to CASP3
6. CASP3 -> Proteasome
7. CASP3 -> [Apoptosis]
8. CASP3 -> CASP6
9. CASP3 -> PAK1
10. CASP3 -> PARP1 + RB1 + SPTAN1 + PRKDC + DFFA + ARHGDIB
11. CASP6 -> (LMNB1, LMNB2, LMNA)
12. Proteasome -> NFK-B Pathway
13. NFK-B Pathway -> Cell Survival
14. (IL1A, TNF) -> MAPKAPK2 (promoted by Stress; dashed line)
15. DAXX -> MAP2K4
16. MAP2K4 -> MAPK8 (also taking part, side not shown in the drawing: Phosphate)
17. MAPK8 -> JUN (also taking part, side not shown in the drawing: Phosphate)
18. DAXX -> (FADD, CASP10, DAXX, FAF1, FAS) (inhibited by HSPB1)
19. FAF1 -> (FADD, CASP10, DAXX, FAF1, FAS) (inhibited by NFX1)
20. CASP8 -> CASP8 (inhibited by NFX1, CFLAR)
21. CASP8 -> CASP3
22. CASP8 -> CASP7
23. CASP7 -> MAP3K1
24. MAP3K1 -> MAP2K4 (also taking part, side not shown in the drawing: Phosphate)
25. CASP10 -> CASP7
26. Glutathione -| ROS (promoted by HSPB1)
27. CFLAR -| FADD
28. HSPB1 -> HSPB1 (with MAPKAPK2, MAPKAPK3)
29. Ceramide -> MAP3K7
30. MAP3K7 -> MAP2K4 (also taking part, side not shown in the drawing: Phosphate)
31. ssc-mir-34c-1 (MIR34C-1) -> CYCS (LOC100519295) (PMID 18803879)
32. HSPB1 -> HSPB1
33. HSPB1 -> HSPB1 + Phosphate
34. HSPB1 -> Proteasome
35. (PAK1, PAK2) -> MAP3K1 (also taking part, side not shown in the drawing: Phosphate)
36. DFFB -> DFFB
37. DFFB -> DNA presentation
38. DNA presentation -> [Apoptosis]
39. APAF1 -> APAF1

Genes and proteins (43): SPTAN1, IL1A, FAF1, CASP7, HSPB1, RIPK2, DFFB, PAK1, APAF1, DAXX, MAPKAPK2, CASP8, PARP1, DFFA, ARHGDIB, LOC100519295, FASLG, FADD, CASP10, RB1, ACTA1, MAPK8, JUN, MAPKAPK3, MAP2K4, CASP6, PAK2, MAP3K7, LMNB1, LMNB2, CASP9, CFLAR, MIR34C-1, BCL2, MAP3K1, CASP3, TNF, PRKDC, LMNA, NFX1, FAS, ACTB, ACTG1

Metabolites: Phosphate, Glutathione, Ceramide

Pathway name: Fas ligand pathway and stress induction of heat shock proteins
Sus scrofa pathway, WikiPathways WP314
This pathway was inferred from Homo sapiens pathway WP314.gpml (WP314_r141702) with a 94.0% conversion rate.
Classified as: FasL mediated signaling pathway; stress response pathway

This pathway describes the Fas induced apoptosis and interplay with Hsp27 in response to stress.

More info: BioCarta.

Proteins on this pathway have targeted assays available via the CPTAC Assay Portal

Linked pathways: Apoptosis
Diagram labels: FAS pathway; Stress induction of HSP regulation; Extracellular; Mitochondria Pathway; 3x-P; Necrosis; Apoptosome; Cytoplasm; Nucleus
Notes on components:
- SPTAN1: Interim Symbol: Spna1 predicted and Name: spectrin alpha 1 (predicted)
- RIPK2: receptor (TNFRSF)-interacting serine-threonine kinase 2
- ARHGDIB: Interim Symbol: Arhgdib predicted and Name: Rho, GDP dissociation inhibitor (GDI) beta (predicted)
References:
- Creagh EM et al. (2000) Heat shock proteins--modulators of apoptosis in tumour cells. Leukemia. PMID 10914538
- Ji Q et al. (2008) Restoration of tumor suppressor miR-34 inhibits human p53-mutant gastric cancer tumorspheres. BMC Cancer. PMID 18803879